Tricarboxylic acid cycle in Chlamydia poikilotherma

Class: Carbohydrate metabolism. Proteins placed by automatic annotation (unreviewed entries).

Sub-pathway: (S)-malate from fumarate
Step 1 of 1: fumarate hydratase (EC 4.2.1.2). Genes: fumC (C834K_0770, A0A3B0QHE1)
  (S)-malate = fumarate + H2O [RHEA:12460]

Sub-pathway: succinate from succinyl-CoA (ligase route)
Step 1 of 1: succinate--CoA ligase (ADP-forming) (EC 6.2.1.5); succinate--CoA ligase (GDP-forming) (EC 6.2.1.4). Genes: sucC (C834K_0808, A0A3B0PST9), sucD (C834K_0807, A0A3B0Q8P2)
  succinate + ATP + CoA = succinyl-CoA + ADP + phosphate [RHEA:17661]
  GTP + succinate + CoA = succinyl-CoA + GDP + phosphate [RHEA:22120]
